GMP biosynthesis in Paenibacillus donghaensis

Class: Purine metabolism. Proteins placed by automatic annotation (unreviewed entries).

Sub-pathway: GMP from XMP (L-Gln route)
Step 1 of 1: GMP synthase (glutamine-hydrolyzing) (EC 6.3.5.2). Genes: guaA (B9T62_35445, A0A2Z2KFN5)
  XMP + L-glutamine + ATP + H2O = GMP + L-glutamate + AMP + diphosphate + 2 H(+) [RHEA:11680]
